reductive monocarboxylic acid cycle

Organism: Streptococcus pneumoniae TIGR4
Source: SPNE170187Cyc 17.0 (computationally predicted pathway/genome database)

Identifier: PWY-5493
Synonyms: reductive monocarboxylate cycle
Pathway class: CO2 Fixation
Evidence: computational

Steps:
1. pyruvate + coenzyme A => formate + acetyl-CoA (EC 2.3.1.54; PYRUVFORMLY-RXN)
   enzyme: formate acetyltransferase, encoded by SP_0459, SP_0251; located in cytoplasm
   follows step 2
2. acetyl-CoA + CO2 + a reduced ferredoxin + H+ <=> pyruvate + coenzyme A + an oxidized ferredoxin (EC 1.2.7.1; PYRUFLAVREDUCT-RXN)
   no enzyme is linked to this step in the database

Genes (2): SP_0459, SP_0251
